1,6-anhydro-N-acetylmuramate degradation in Aeromonas lusitana

Class: Amino-sugar metabolism. Proteins placed by automatic annotation (unreviewed entries).

Member: anhydro-N-acetylmuramic acid kinase (EC 2.7.1.170). Genes: anmK (CUC44_16785, A0A2M8H661)
  1,6-anhydro-N-acetyl-beta-muramate + ATP + H2O = N-acetyl-D-muramate 6-phosphate + ADP + H(+) [RHEA:24952]
